Pathway: Linoleic acid metabolism - Martes martes (European pine marten)
KEGG pathway mmaq00591
Organism: Martes martes (European pine marten)
Derived from the reference map by orthology, which does not show that the pathway is active here.
Only part of this genome's gene assignments is listed here.
Class: Metabolism > Lipid metabolism

## Reactions
  Phosphatidylcholine => Linoleate. Phosphatidylcholine + H2O <=> 1-Acyl-sn-glycero-3-phosphocholine + Linoleate (R07064, EC 3.1.1.4). Catalysed by secretory phospholipase A2: PLA2G12A (308338426), PLA2G2F (308341746), LOC308342230 (308342230), PLA2G2C (308342231), LOC308342232 (308342232), LOC308342233 (308342233), PLA2G1B (308354170), PLA2G3 (308354626), PLA2G12B (308354829), PLA2G10 (308359552); phospholipase B1, membrane-associated: PLB1 (308349725); cytosolic phospholipase A2: LOC308345627 (308345627), PLA2G4E (308346310), PLA2G4D (308346656), PLA2G4F (308346657), PLA2G4A (308356040); calcium-independent phospholipase A2: PLA2G6 (308348114).
  Linoleate => (9Z,11E)-(13S)-13-Hydroperoxyoctadeca-9,11-dienoic acid. Linoleate + Oxygen <=> (9Z,11E)-(13S)-13-Hydroperoxyoctadeca-9,11-dienoic acid (R03626, EC 1.13.11.33). Catalysed by arachidonate 15-lipoxygenase: LOC308357445 (308357445).
  Linoleate => 9(10)-EpOME. Linoleate + Oxygen + NADPH + H+ <=> 9(10)-EpOME + NADP+ + H2O (R07055, EC 1.14.14.1). Catalysed by cytochrome P450 family 1 subfamily A2: LOC308346257 (308346257); cytochrome P450 family 2 subfamily C: LOC308355220 (308355220); cytochrome P450 family 2 subfamily J: CYP2J2 (308342570).
  Linoleate => 12(13)-EpOME. Linoleate + Oxygen + NADPH + H+ <=> 12(13)-EpOME + NADP+ + H2O (R07056, EC 1.14.14.1). Catalysed by cytochrome P450 family 1 subfamily A2: LOC308346257; cytochrome P450 family 2 subfamily C: LOC308355220; cytochrome P450 family 2 subfamily J: CYP2J2.
